N(7)-methylguanine-tRNA biosynthesis in Clostridium argentinense CDC 2741

Class: tRNA modification. Proteins placed by automatic annotation (unreviewed entries).

Member: tRNA (guanine(46)-N(7))-methyltransferase (EC 2.1.1.33). Genes: trmB (U732_3137, A0A0C1U719)
  guanosine(46) in tRNA + S-adenosyl-L-methionine = N(7)-methylguanosine(46) in tRNA + S-adenosyl-L-homocysteine [RHEA:42708]
